EMBL GEMs Labrenzia alexandrii DFL 11: Phosphate and sulfur
Organism: Labrenzia alexandrii DFL 11
7 reactions and 1 gene.
The model file names no subsystems; reactions are grouped by the subsystem or pathway that their identifiers have in BiGG, VMH, KEGG or MetaCyc, so a group may be only a fragment of its pathway.

reaction | equation | compartment | EC | gene rule | PMID
FMN dependent monooxygenase  ethanesulfonate | O2 + Ethanesulfonate + Flavin mononucleotide reduced => Acetaldehyde + FMN + H+ + H2O + Sulfite | cytosol | - | WP_008194466.1 | -
FmnRD dependent monooxygenase  methanesulfonate | Methanesulfonate + O2 + Flavin mononucleotide reduced => Formaldehyde + FMN + H+ + H2O + Sulfite | cytosol | - | WP_008194466.1 | -
FMN dependent monooxygenase  butanesulfonate | O2 + Butanesulfonate + Flavin mononucleotide reduced => Butanal + FMN + H+ + H2O + Sulfite | cytosol | - | WP_008194466.1 | -
FMN dependent monooxygenase  hexanesulfonate | O2 + Flavin mononucleotide reduced + Hexanesulfonate => FMN + H+ + H2O + Sulfite + Hexanal | cytosol | - | WP_008194466.1 | -
FMN dependent monooxygenase  taurine | O2 + Taurine + Flavin mononucleotide reduced => FMN + H+ + H2O + Sulfite + Aminoacetaldehyde | cytosol | - | WP_008194466.1 | -
FMN dependent monooxygenase  sulfoacetate | O2 + Flavin mononucleotide reduced + Sulfoacetate => FMN + Glyoxylate + H+ + H2O + Sulfite | cytosol | - | WP_008194466.1 | -
FMN dependent monooxygenase  isethionate | O2 + Flavin mononucleotide reduced + Isethionate => FMN + Glycolaldehyde + H+ + H2O + Sulfite | cytosol | - | WP_008194466.1 | -